Pathway: Benzoate degradation - Bacteroides xylanisolvens
KEGG pathway bxy00362
Organism: Bacteroides xylanisolvens (Prokaryotes > Bacteria > Bacteroidota > Bacteroides)
Derived from the reference map by orthology, which does not show that the pathway is active here.
Class: Metabolism > Xenobiotics biodegradation and metabolism

Reactions
  2-Carboxy-2,5-dihydro-5-oxofuran-2-acetate <=> 2-Oxo-2,3-dihydrofuran-5-acetate. 2-Carboxy-2,5-dihydro-5-oxofuran-2-acetate <=> 2-Oxo-2,3-dihydrofuran-5-acetate + CO2 (R03470, EC 4.1.1.44). Catalysed by 4-carboxymuconolactone decarboxylase: BXY_43690.
  Glutaconyl-1-CoA => Crotonoyl-CoA. Glutaconyl-1-CoA <=> Crotonoyl-CoA + CO2 (R03028, EC 1.3.8.6, 7.2.4.5). Catalysed by carboxybiotin decarboxylase: BXY_46890, BXY_47010; glutaconyl-CoA/methylmalonyl-CoA decarboxylase subunit gamma: BXY_46880.
